MapMan bin: Secondary metabolism > betaines
Species: Allium sativum
Database: MapMan bin assignment (PLAZA 5.0)
Identifier: 9.3
Parent bin: Secondary metabolism
Child terms with annotated genes: Secondary metabolism > betaines > glycinebetaine biosynthesis (7)

Secondary metabolism > betaines > glycinebetaine biosynthesis (7):
Asa0G04949 Asa7G06945 Asa7G02176 Asa7G02177 Asa6G05205 Asa0G05256 Asa6G05206
